Organism: Lodderomyces parapsilosis CDC317. Proteins placed by automatic annotation (unreviewed entries).

Sub-pathway: glutathione from L-cysteine and L-glutamate
Step 1 of 2: glutamate--cysteine ligase (EC 6.3.2.2). Genes: CPAR2_208390 (G8BD49)
  L-cysteine + L-glutamate + ATP = gamma-L-glutamyl-L-cysteine + ADP + phosphate + H(+) [RHEA:13285]
Step 2 of 2: glutathione synthase (EC 6.3.2.3). Genes: CPAR2_702170 (G8BKE0)
  gamma-L-glutamyl-L-cysteine + glycine + ATP = glutathione + ADP + phosphate + H(+) [RHEA:13557]

Pathway: glutathione biosynthesis (sulfur metabolism) in Lodderomyces parapsilosis CDC317.
